DNA replication in Pseudarthrobacter equi

Class: Genetic information processing. Proteins placed by automatic annotation (unreviewed entries).

Member: ribonucleoside-diphosphate reductase (EC 1.17.4.1). Genes: SAMN04489743_2514 (A0A1H1ZL01), SAMN04489743_2513 (A0A1H1ZML3)
  a 2'-deoxyribonucleoside 5'-diphosphate + [thioredoxin]-disulfide + H2O = a ribonucleoside 5'-diphosphate + [thioredoxin]-dithiol [RHEA:23252]
